L-valine biosynthesis in Motilibacter rhizosphaerae

Class: Amino-acid biosynthesis. Proteins placed by automatic annotation (unreviewed entries).

Sub-pathway: L-valine from pyruvate
Step 1 of 4: acetolactate synthase (EC 2.2.1.6). Genes: EV189_2466 (A0A4Q7NP46), EV189_2467 (A0A4Q7NP56)
  2 pyruvate + H(+) = (2S)-2-acetolactate + CO2 [RHEA:25249]
Step 2 of 4: ketol-acid reductoisomerase (NADP(+)) (EC 1.1.1.86); ketol-acid reductoisomerase [NAD(P)(+)] (EC 1.1.1.383). Genes: ilvC (EV189_2465, A0A4Q7NPD7)
  (2R)-2,3-dihydroxy-3-methylbutanoate + NADP(+) = (2S)-2-acetolactate + NADPH + H(+) [RHEA:22068]
  (2R,3R)-2,3-dihydroxy-3-methylpentanoate + NADP(+) = (S)-2-ethyl-2-hydroxy-3-oxobutanoate + NADPH + H(+) [RHEA:13493]
Step 3 of 4: dihydroxy-acid dehydratase (EC 4.2.1.9). Genes: ilvD (EV189_2468, A0A4Q7NPY6)
  (2R)-2,3-dihydroxy-3-methylbutanoate = 3-methyl-2-oxobutanoate + H2O [RHEA:24809]
  (2R,3R)-2,3-dihydroxy-3-methylpentanoate = (S)-3-methyl-2-oxopentanoate + H2O [RHEA:27694]
Step 4 of 4: branched-chain-amino-acid transaminase (EC 2.6.1.42). Genes: EV189_2453 (A0A4Q7NP45)
  L-valine + 2-oxoglutarate = 3-methyl-2-oxobutanoate + L-glutamate [RHEA:24813]
  L-isoleucine + 2-oxoglutarate = (S)-3-methyl-2-oxopentanoate + L-glutamate [RHEA:24801]
  L-leucine + 2-oxoglutarate = 4-methyl-2-oxopentanoate + L-glutamate [RHEA:18321]
